Gut microbiome atlas model msp_0407: Histidine metabolism
Organism: unclassified Gemmiger (metagenomic species pangenome msp_0407)
10 reactions.
The model file names no subsystems; reactions are grouped by the subsystem or pathway that their identifiers have in BiGG, VMH, KEGG or MetaCyc, so a group may be only a fragment of its pathway.

1. 1-(5-Phospho-D-ribosyl)-ATP:pyrophosphate phosphoribosyl-transferase, EC 2.4.2.17
   ATP + PRPP -> PPi + Phosphoribosyl-ATP  (cytosol)

2. Phosphoribosyl-ATP pyrophosphohydrolase, EC 3.6.1.31
   H2O + Phosphoribosyl-ATP -> PPi + Phosphoribosyl-AMP  (cytosol)

3. 1-(5-phospho-D-ribosyl)-AMP 1,6-hydrolase, EC 3.5.4.19
   H2O + Phosphoribosyl-AMP <-> phosphoribosylformiminoaicar-phosphate  (cytosol)

4. N-(5'-Phospho-D-ribosylformimino)-5-amino-1-, EC 5.3.1.16
   phosphoribosylformiminoaicar-phosphate <-> phosphoribulosylformimino-AICAR-phosphate  (cytosol)

5. Imidazole-glycerol-3-phosphate synthase, EC 2.4.2.-, 4.1.3.-, 4.3.2.10
   L-Glutamine + phosphoribulosylformimino-AICAR-phosphate -> L-Glutamate + H+ + D-erythro-imidazol-glycerol-phosphate + AICAR  (cytosol)

6. 5-Formiminotetrahydrofolate:L-glutamate N-formiminotransferase, EC 2.1.2.5
   L-Glutamate + 5-Formiminotetrahydrofolate <-> Tetrahydrofolate + N-Formimino-L-glutamate  (cytosol)

7. 5-Amino-2-oxopentanoate:2-oxoglutarate aminotransferase, EC 2.6.1.9
   2-Oxoglutarate + L-histidinol-phosphate <-> L-Glutamate + imidazole acetol-phosphate  (cytosol)

8. D-erythro-1-(Imidazol-4-yl)glycerol 3-phosphate hydro-lyase, EC 4.2.1.19
   D-erythro-imidazol-glycerol-phosphate -> H2O + imidazole acetol-phosphate  (cytosol)

9. 4-imidazolone-5-propanoate amidohydrolase, EC 3.5.2.7
   H2O + 4-Imidazolone-5-propanoate -> N-Formimino-L-glutamate  (cytosol)

10. L-Histidinol-phosphate phosphohydrolase, EC 3.1.3.15
   H2O + L-histidinol-phosphate -> Phosphate + H+ + L-Histidinol  (cytosol)